# Biosynthesis of unsaturated fatty acids - Polynucleobacter yangtzensis
KEGG pathway pyt01040
Organism: Polynucleobacter yangtzensis (Prokaryotes > Bacteria > Betaproteobacteria > Polynucleobacter)
Projected from a reference pathway through KEGG orthologs, so not all of it need apply to this organism.
Class: Metabolism > Lipid metabolism

[Reactions]
* Palmitoyl-CoA => Hexadecanoic acid. Palmitoyl-CoA + H2O <=> CoA + Hexadecanoic acid (R01274, EC 3.1.2.2, 3.1.2.-). Catalysed by acyl-CoA thioesterase I: tesA (PKF023_09710).
* Stearoyl-CoA => Oleoyl-CoA. Stearoyl-CoA + 2 Ferrocytochrome b5 + Oxygen + 2 H+ <=> Oleoyl-CoA + 2 Ferricytochrome b5 + 2 H2O (R02222, EC 1.14.19.1). Catalysed by stearoyl-CoA desaturase (Delta-9 desaturase): PKF023_15860.
* Palmitoyl-CoA => Palmitoleoyl-CoA. Palmitoyl-CoA + 2 Ferrocytochrome b5 + Oxygen + 2 H+ <=> Palmitoleoyl-CoA + 2 Ferricytochrome b5 + 2 H2O (R12173, EC 1.14.19.1). Catalysed by stearoyl-CoA desaturase (Delta-9 desaturase): PKF023_15860.
